Pathway: Aminoacyl-tRNA biosynthesis - Latilactobacillus curvatus
KEGG pathway lcv00970
Organism: Latilactobacillus curvatus (Prokaryotes > Bacteria > Bacilli > Latilactobacillus)
Derived from the reference map by orthology, which does not show that the pathway is active here.
Class: Genetic Information Processing > Translation

## Reactions
- L-Tyrosine => L-Tyrosyl-tRNA(Tyr). ATP + L-Tyrosine + tRNA(Tyr) <=> AMP + Diphosphate + L-Tyrosyl-tRNA(Tyr) (R02918, EC 6.1.1.1). Catalysed by tyrosyl-tRNA synthetase: FBA2_03975.
- L-Alanine => L-Alanyl-tRNA. ATP + L-Alanine + tRNA(Ala) <=> AMP + Diphosphate + L-Alanyl-tRNA (R03038, EC 6.1.1.7). Catalysed by alanyl-tRNA synthetase: FBA2_01985.
- L-Arginine => L-Arginyl-tRNA(Arg). ATP + L-Arginine + tRNA(Arg) <=> AMP + Diphosphate + L-Arginyl-tRNA(Arg) (R03646, EC 6.1.1.19). Catalysed by arginyl-tRNA synthetase: FBA2_07140.
- L-Asparagine => L-Asparaginyl-tRNA(Asn). ATP + L-Asparagine + tRNA(Asn) <=> AMP + Diphosphate + L-Asparaginyl-tRNA(Asn) (R03648, EC 6.1.1.22). Catalysed by asparaginyl-tRNA synthetase: FBA2_05060.
- L-Asparaginyl-tRNA(Asn) => L-Aspartyl-tRNA(Asn). L-Asparaginyl-tRNA(Asn) + L-Glutamate + Orthophosphate + ADP <=> L-Aspartyl-tRNA(Asn) + L-Glutamine + ATP + H2O (R04212, EC 6.3.5.6). Catalysed by aspartyl-tRNA(Asn)/glutamyl-tRNA(Gln) amidotransferase subunit A: gatA (FBA2_07760); aspartyl-tRNA(Asn)/glutamyl-tRNA(Gln) amidotransferase subunit B: FBA2_07755; aspartyl-tRNA(Asn)/glutamyl-tRNA(Gln) amidotransferase subunit C: FBA2_07765.
- L-Cysteine => L-Cysteinyl-tRNA(Cys). ATP + L-Cysteine + tRNA(Cys) <=> AMP + Diphosphate + L-Cysteinyl-tRNA(Cys) (R03650, EC 6.1.1.16). Catalysed by cysteinyl-tRNA synthetase: FBA2_01815.
- L-Glutamate => L-Glutamyl-tRNA(Gln). ATP + L-Glutamate + tRNA(Gln) <=> AMP + Diphosphate + L-Glutamyl-tRNA(Gln) (R03651, EC 6.1.1.24). Catalysed by nondiscriminating glutamyl-tRNA synthetase: FBA2_01685.
- Glutaminyl-tRNA => L-Glutamyl-tRNA(Gln). Glutaminyl-tRNA + L-Glutamate + Orthophosphate + ADP <=> L-Glutamyl-tRNA(Gln) + L-Glutamine + ATP + H2O (R03905, EC 6.3.5.7). Catalysed by aspartyl-tRNA(Asn)/glutamyl-tRNA(Gln) amidotransferase subunit A: gatA; aspartyl-tRNA(Asn)/glutamyl-tRNA(Gln) amidotransferase subunit B: FBA2_07755; aspartyl-tRNA(Asn)/glutamyl-tRNA(Gln) amidotransferase subunit C: FBA2_07765.
- Glycine => Glycyl-tRNA(Gly). ATP + Glycine + tRNA(Gly) <=> AMP + Diphosphate + Glycyl-tRNA(Gly) (R03654, EC 6.1.1.14). Catalysed by glycyl-tRNA synthetase alpha chain: FBA2_05280; glycyl-tRNA synthetase beta chain: FBA2_05275.
- L-Histidine => L-Histidyl-tRNA(His). ATP + L-Histidine + tRNA(His) <=> AMP + Diphosphate + L-Histidyl-tRNA(His) (R03655, EC 6.1.1.21). Catalysed by histidyl-tRNA synthetase: FBA2_05355.
- L-Isoleucine => L-Isoleucyl-tRNA(Ile). ATP + L-Isoleucine + tRNA(Ile) <=> AMP + Diphosphate + L-Isoleucyl-tRNA(Ile) (R03656, EC 6.1.1.5). Catalysed by isoleucyl-tRNA synthetase: FBA2_03900.
- L-Leucine => L-Leucyl-tRNA. ATP + L-Leucine + tRNA(Leu) <=> AMP + Diphosphate + L-Leucyl-tRNA (R03657, EC 6.1.1.4). Catalysed by leucyl-tRNA synthetase: FBA2_07215.
- L-Lysine => L-Lysyl-tRNA. ATP + L-Lysine + tRNA(Lys) <=> AMP + Diphosphate + L-Lysyl-tRNA (R03658, EC 6.1.1.6). Catalysed by lysyl-tRNA synthetase, class II: FBA2_08065.
- L-Methionine => L-Methionyl-tRNA. ATP + L-Methionine + tRNA(Met) <=> AMP + Diphosphate + L-Methionyl-tRNA (R03659, EC 6.1.1.10). Catalysed by methionyl-tRNA synthetase: FBA2_08365.
- L-Methionyl-tRNA + 10-Formyltetrahydrofolate <=> Tetrahydrofolate + N-Formylmethionyl-tRNA (R03940, EC 2.1.2.9). Catalysed by methionyl-tRNA formyltransferase: FBA2_03540.
- L-Phenylalanine => L-Phenylalanyl-tRNA(Phe). ATP + L-Phenylalanine + tRNA(Phe) <=> AMP + Diphosphate + L-Phenylalanyl-tRNA(Phe) (R03660, EC 6.1.1.20). Catalysed by phenylalanyl-tRNA synthetase alpha chain: FBA2_06945; phenylalanyl-tRNA synthetase beta chain: FBA2_06940.
- L-Proline => L-Prolyl-tRNA(Pro). ATP + L-Proline + tRNA(Pro) <=> AMP + Diphosphate + L-Prolyl-tRNA(Pro) (R03661, EC 6.1.1.15). Catalysed by prolyl-tRNA synthetase: FBA2_06330.
- L-Serine => L-Seryl-tRNA(Ser). ATP + L-Serine + tRNA(Ser) <=> AMP + Diphosphate + L-Seryl-tRNA(Ser) (R03662, EC 6.1.1.11). Catalysed by seryl-tRNA synthetase: FBA2_09210.
- L-Threonine => L-Threonyl-tRNA(Thr). ATP + L-Threonine + tRNA(Thr) <=> AMP + Diphosphate + L-Threonyl-tRNA(Thr) (R03663, EC 6.1.1.3). Catalysed by threonyl-tRNA synthetase: FBA2_07060.
- L-Tryptophan => L-Tryptophanyl-tRNA(Trp). ATP + L-Tryptophan + tRNA(Trp) <=> AMP + Diphosphate + L-Tryptophanyl-tRNA(Trp) (R03664, EC 6.1.1.2). Catalysed by tryptophanyl-tRNA synthetase: FBA2_08420.
- L-Valine => L-Valyl-tRNA(Val). ATP + L-Valine + tRNA(Val) <=> AMP + Diphosphate + L-Valyl-tRNA(Val) (R03665, EC 6.1.1.9). Catalysed by valyl-tRNA synthetase: FBA2_05425.
- L-Aspartate => L-Aspartyl-tRNA(Asp). tRNA(Asp) + L-Aspartate + ATP <=> L-Aspartyl-tRNA(Asp) + Diphosphate + AMP (R05577, EC 6.1.1.12). Catalysed by aspartyl-tRNA synthetase: FBA2_01655.
- L-Glutamate => L-Glutamyl-tRNA(Glu). tRNA(Glu) + L-Glutamate + ATP <=> L-Glutamyl-tRNA(Glu) + Diphosphate + AMP (R05578, EC 6.1.1.24). Catalysed by nondiscriminating glutamyl-tRNA synthetase: FBA2_01685.
- L-Serine => L-Seryl-tRNA(Sec). ATP + L-Serine + tRNA(Sec) <=> AMP + Diphosphate + L-Seryl-tRNA(Sec) (R08218, EC 6.1.1.11). Catalysed by seryl-tRNA synthetase: FBA2_09210.

## Other genes on the map
- FBA2_02265: tRNA-Ala [K14218]
- FBA2_06640: tRNA-Ala [K14218]
- FBA2_09160: tRNA-Ala [K14218]
- FBA2_03160: tRNA-Arg [K14219]
- FBA2_03325: tRNA-Arg [K14219]
- FBA2_07670: tRNA-Arg [K14219]
- FBA2_02310: tRNA-Arg [K14219]
- FBA2_09115: tRNA-Arg [K14219]
- FBA2_02580: tRNA-Asn [K14220]
- FBA2_08045: tRNA-Asn [K14220]
- FBA2_02375: tRNA-Asp [K14221]
- FBA2_02600: tRNA-Asp [K14221]
- FBA2_02335: tRNA-Asp [K14221]
- FBA2_02405: tRNA-Cys [K14222]
- FBA2_05910: tRNA-Gln [K14223]
- FBA2_08015: tRNA-Gln [K14223]
- FBA2_01650: tRNA-Gln [K14223]
- FBA2_02400: tRNA-Gln [K14223]
- FBA2_05920: tRNA-Glu [K14224]
- FBA2_02360: tRNA-Glu [K14224]
- FBA2_02590: tRNA-Glu [K14224]
- FBA2_08040: tRNA-Glu [K14224]
- FBA2_02345: tRNA-Gly [K14225]
- FBA2_02300: tRNA-Gly [K14225]
- FBA2_07150: tRNA-Gly [K14225]
- FBA2_09105: tRNA-Gly [K14225]
- FBA2_09125: tRNA-Gly [K14225]
- FBA2_02395: tRNA-His [K14226]
- FBA2_02350: tRNA-Ile [K14227]
- FBA2_02260: tRNA-Ile [K14227]
- FBA2_09165: tRNA-Ile [K14227]
- FBA2_02410: tRNA-Leu [K14228]
- FBA2_07860: tRNA-Leu [K14228]
- FBA2_02290: tRNA-Leu [K14228]
- FBA2_02305: tRNA-Leu [K14228]
- FBA2_07180: tRNA-Leu [K14228]
- FBA2_09120: tRNA-Leu [K14228]
- FBA2_09135: tRNA-Leu [K14228]
- FBA2_00105: tRNA-Lys [K14229]
- FBA2_02285: tRNA-Lys [K14229]
- FBA2_09140: tRNA-Lys [K14229]
- FBA2_02320: tRNA-Met [K14230]
- FBA2_02370: tRNA-Met [K14230]
- FBA2_02325: tRNA-Met [K14230]
- FBA2_02330: tRNA-Met [K14230]
- FBA2_02380: tRNA-Phe [K14231]
- FBA2_02340: tRNA-Phe [K14231]
- FBA2_09100: tRNA-Pro [K14232]
- FBA2_02315: tRNA-Pro [K14232]
- FBA2_09110: tRNA-Pro [K14232]
- FBA2_02355: tRNA-Ser [K14233]
- FBA2_02585: tRNA-Ser [K14233]
- FBA2_03775: tRNA-Ser [K14233]
- FBA2_05510: tRNA-Ser [K14233]
- FBA2_02365: tRNA-Ser [K14233]
- FBA2_02295: tRNA-Thr [K14234]
- FBA2_08615: tRNA-Thr [K14234]
- FBA2_08035: tRNA-Thr [K14234]
- FBA2_09130: tRNA-Thr [K14234]
- FBA2_02390: tRNA-Trp [K14235]
- FBA2_02385: tRNA-Tyr [K14236]
- FBA2_08020: tRNA-Tyr [K14236]
- FBA2_02280: tRNA-Val [K14237]
- FBA2_02595: tRNA-Val [K14237]
- FBA2_09145: tRNA-Val [K14237]
